Mismatch repair - Staphylococcus gallinarum
KEGG pathway sgai03430
Organism: Staphylococcus gallinarum (Prokaryotes > Bacteria > Bacilli > Staphylococcus)
Derived from the reference map by orthology, which does not show that the pathway is active here.
Only part of this genome's gene assignments is listed here.
Class: Genetic Information Processing > Replication and repair

DNA mismatch repair (MMR) is a highly conserved biological pathway that plays a key role in maintaining genomic stability. MMR corrects DNA mismatches generated during DNA replication, thereby preventing mutations from becoming permanent in dividing cells. MMR also suppresses homologous recombination and was recently shown to play a role in DNA damage signaling. Defects in MMR are associated with genome-wide instability, predisposition to certain types of cancer including HNPCC, resistance to certain chemotherapeutic agents, and abnormalities in meiosis and sterility in mammalian systems. The Escherichia coli MMR pathway has been extensively studied and is well characterized. In E. coli, the mismatch-activated MutS-MutL-ATP complex licenses MutH to incise the nearest unmethylated GATC sequence. UvrD and an exonuclease generate a gap. This gap is filled by pol III and DNA ligase. The GATC sites are then methylated by Dam. Several human MMR proteins have been identified based on their homology to E. coli MMR proteins. These include human homologs of MutS and MutL. Although E. coli MutS and MutL proteins are homodimers, human MutS and MutL homologs are heterodimers. The role of hemimethylated dGATC sites as a signal for strand discrimination is not conserved from E. coli to human. Human MMR is presumed to be nick-directed in vivo, and is thought to discriminate daughter and template strands using a strand-specific nick.

Genes
- ligA (K3U27_12610): DNA ligase (NAD+) [K01972; EC 6.5.1.2]
- dnaN (K3U27_10875): DNA polymerase III subunit beta [K02338; EC 2.7.7.7]
- holA (K3U27_05405): DNA polymerase III subunit delta [K02340; EC 2.7.7.7]
- dnaX (K3U27_12240): DNA polymerase III subunit gamma/tau [K02343; EC 2.7.7.7]
- mutS (K3U27_04015): DNA mismatch repair protein MutS [K03555]
- mutL (K3U27_04020): DNA mismatch repair protein MutL [K03572]
- xseA (K3U27_05100): exodeoxyribonuclease VII large subunit [K03601; EC 3.1.11.6]
- pcrA (K3U27_12605): ATP-dependent DNA helicase UvrD/PcrA/SRS2 [K03657; EC 5.6.2.4]
- recJ (K3U27_05640): single-stranded-DNA-specific exonuclease [K07462; EC 3.1.-.-]
